One subsystem of EMBL GEMs Acinetobacter larvae BRTC 1, a genome-scale metabolic model of Acinetobacter larvae BRTC 1: 5 reactions and 3 genes.
The model file names no subsystems; reactions are grouped by the subsystem or pathway that their identifiers have in BiGG, VMH, KEGG or MetaCyc, so a group may be only a fragment of its pathway.

- Coenzyme A + H2O → 2 H+ + Pantetheine 4'-phosphate + Adenosine 3',5'-bisphosphate in the cytosol. Acyl Carrier Protein Synthase (EC 3.6.1.-), encoded by WP_067552188.1.
- 4-Amino-5-hydroxymethyl-2-methylpyrimidine + CTP → 4-Amino-2-methyl-5-phosphomethylpyrimidine + CDP + H+ in the cytosol. Hydroxymethylpyrimidine kinase (CTP), encoded by WP_067556537.1.
- 4-Amino-5-hydroxymethyl-2-methylpyrimidine + UTP → 4-Amino-2-methyl-5-phosphomethylpyrimidine + H+ + UDP in the cytosol. Hydroxymethylpyrimidine kinase (UTP), encoded by WP_067556537.1.
- 4-Amino-5-hydroxymethyl-2-methylpyrimidine + GTP → 4-Amino-2-methyl-5-phosphomethylpyrimidine + GDP + H+ in the cytosol. Hydroxymethylpyrimidine kinase (GTP), encoded by WP_067556537.1.
- D-4'-Phosphopantothenate + CTP + L-Cysteine → N-((R)-4-Phosphopantothenoyl)-L-cysteine + CDP + H+ + Phosphate in the cytosol. Phosphopantothenate-cysteine ligase (EC 6.3.2.5), encoded by WP_067557282.1.

Genes: WP_067552188.1, WP_067556537.1, WP_067557282.1

Subsystem: Vitamins and Cofactor Biosynthesis